Exopolysaccharide biosynthesis - Aliarcobacter lanthieri
KEGG pathway alan00543
Organism: Aliarcobacter lanthieri (Prokaryotes > Bacteria > Campylobacterota > Aliarcobacter)
The steps and any description are KEGG's general ones. This genome's genes are matched to them by orthology.
Class: Metabolism > Glycan biosynthesis and metabolism

## Genes
- ALANTH_2109: 4-alpha-L-fucosyltransferase [K12582; EC 2.4.1.325]
- ALANTH_0882: membrane-bound O-acyl transferase, MBOAT family [K19294]
- ALANTH_1758: membrane-bound O-acyl transferase, MBOAT family [K19294]
- cysE1 (ALANTH_1523): serine O-acetyltransferase [K00640; EC 2.3.1.30]
- cysE2 (ALANTH_2229): serine O-acetyltransferase [K00640; EC 2.3.1.30]
